Solute transport > carrier-mediated transport > MFS superfamily > organic phosphate/glycerol-3-phosphate permease (G3P)
Chenopodium quinoa, MapMan bin assignment (PLAZA 5.0)

Identifier: 24.2.2.8
Parent bin: Solute transport > carrier-mediated transport > MFS superfamily

Genes assigned to this bin (6):
AUR62011248, LOC110717448, LOC110732402, AUR62018860, LOC110689357, LOC110711383
